ecModel_batch_curated (Yeast-Species-GEMs, ec_Naumovozyma_castellii_GEM): Glycerolipid metabolism (part 3 of 4)
Organism: Naumovozyma castellii
478 reactions and 27 genes.

221. PC (1-16:1, 2-16:1) diacylglycerol (1-18:0, 2-18:1) acyltransferase, ER membrane (reversible), EC 2.3.1.158
   triglyceride (1-18:0, 2-18:1, 3-16:1) + 1-acylglycerophosphocholine (16:1) → diglyceride (1-18:0, 2-18:1) + phosphatidylcholine (1-16:1, 2-16:1)  (endoplasmic reticulum membrane)
   Genes: G0VHV1_NAUCC

222. diacylglycerol acyltransferase (1-18:0, 2-18:1, 3-16:0), ER membrane, EC 2.3.1.20, 2.3.1.22, 2.3.1.26
   palmitoyl-CoA + diglyceride (1-18:0, 2-18:1) → CoA + triglyceride (1-18:0, 2-18:1, 3-16:0)  (endoplasmic reticulum membrane)
   Genes: G0V6C4_NAUCC or G0VBC1_NAUCC or G0VEN2_NAUCC

223. diacylglycerol acyltransferase (1-18:0, 2-18:1, 3-16:1), ER membrane, EC 2.3.1.20, 2.3.1.22, 2.3.1.26
   palmitoleoyl-CoA(4-) + diglyceride (1-18:0, 2-18:1) → CoA + triglyceride (1-18:0, 2-18:1, 3-16:1)  (endoplasmic reticulum membrane)
   Genes: G0V6C4_NAUCC or G0VBC1_NAUCC or G0VEN2_NAUCC

224. PE (1-16:0, 2-16:1) diacylglycerol (1-18:0, 2-18:1) acyltransferase, ER membrane (reversible), EC 2.3.1.158
   triglyceride (1-18:0, 2-18:1, 3-16:1) + 1-acylglycerophosphoethanolamine (16:0) → diglyceride (1-18:0, 2-18:1) + phosphatidylethanolamine (1-16:0, 2-16:1)  (endoplasmic reticulum membrane)
   Genes: G0VHV1_NAUCC

225. diacylglycerol acyltransferase (1-18:0, 2-18:1, 3-18:0), ER membrane, EC 2.3.1.20, 2.3.1.22, 2.3.1.26
   stearoyl-CoA + diglyceride (1-18:0, 2-18:1) → CoA + triglyceride (1-18:0, 2-18:1, 3-18:0)  (endoplasmic reticulum membrane)
   Genes: G0V6C4_NAUCC or G0VBC1_NAUCC or G0VEN2_NAUCC

226. diacylglycerol acyltransferase (1-18:0, 2-18:1, 3-18:1), ER membrane, EC 2.3.1.20, 2.3.1.22, 2.3.1.26
   oleoyl-CoA + diglyceride (1-18:0, 2-18:1) → CoA + triglyceride (1-18:0, 2-18:1, 3-18:1)  (endoplasmic reticulum membrane)
   Genes: G0V6C4_NAUCC or G0VBC1_NAUCC or G0VEN2_NAUCC

227. PE (1-16:0, 2-18:1) diacylglycerol (1-18:0, 2-18:1) acyltransferase, ER membrane (reversible), EC 2.3.1.158
   triglyceride (1-18:0, 2-18:1, 3-18:1) + 1-acylglycerophosphoethanolamine (16:0) → diglyceride (1-18:0, 2-18:1) + phosphatidylethanolamine (1-16:0, 2-18:1)  (endoplasmic reticulum membrane)
   Genes: G0VHV1_NAUCC

228. PE (1-16:0, 2-16:1) diacylglycerol (1-18:0, 2-18:1) acyltransferase, ER membrane, EC 2.3.1.158
   diglyceride (1-18:0, 2-18:1) + phosphatidylethanolamine (1-16:0, 2-16:1) → triglyceride (1-18:0, 2-18:1, 3-16:1) + 1-acylglycerophosphoethanolamine (16:0)  (endoplasmic reticulum membrane)
   Genes: G0VHV1_NAUCC

229. PE (1-16:1, 2-16:1) diacylglycerol (1-18:0, 2-18:1) acyltransferase, ER membrane (reversible), EC 2.3.1.158
   triglyceride (1-18:0, 2-18:1, 3-16:1) + 1-acylglycerophosphoethanolamine (16:1) → diglyceride (1-18:0, 2-18:1) + phosphatidylethanolamine (1-16:1, 2-16:1)  (endoplasmic reticulum membrane)
   Genes: G0VHV1_NAUCC

230. PE (1-16:1, 2-16:1) diacylglycerol (1-18:0, 2-18:1) acyltransferase, ER membrane, EC 2.3.1.158
   diglyceride (1-18:0, 2-18:1) + phosphatidylethanolamine (1-16:1, 2-16:1) → triglyceride (1-18:0, 2-18:1, 3-16:1) + 1-acylglycerophosphoethanolamine (16:1)  (endoplasmic reticulum membrane)
   Genes: G0VHV1_NAUCC

231. PE (1-18:0, 2-16:1) diacylglycerol (1-18:0, 2-18:1) acyltransferase, ER membrane (reversible), EC 2.3.1.158
   triglyceride (1-18:0, 2-18:1, 3-16:1) + 1-acylglycerophosphoethanolamine (18:0) → diglyceride (1-18:0, 2-18:1) + phosphatidylethanolamine (1-18:0, 2-16:1)  (endoplasmic reticulum membrane)
   Genes: G0VHV1_NAUCC

232. PE (1-18:0, 2-16:1) diacylglycerol (1-18:0, 2-18:1) acyltransferase, ER membrane, EC 2.3.1.158
   diglyceride (1-18:0, 2-18:1) + phosphatidylethanolamine (1-18:0, 2-16:1) → triglyceride (1-18:0, 2-18:1, 3-16:1) + 1-acylglycerophosphoethanolamine (18:0)  (endoplasmic reticulum membrane)
   Genes: G0VHV1_NAUCC

233. PE (1-18:1, 2-16:1) diacylglycerol (1-18:0, 2-18:1) acyltransferase, ER membrane (reversible), EC 2.3.1.158
   triglyceride (1-18:0, 2-18:1, 3-16:1) + 1-acylglycerophosphoethanolamine (18:1) → diglyceride (1-18:0, 2-18:1) + phosphatidylethanolamine (1-18:1, 2-16:1)  (endoplasmic reticulum membrane)
   Genes: G0VHV1_NAUCC

234. PE (1-18:1, 2-16:1) diacylglycerol (1-18:0, 2-18:1) acyltransferase, ER membrane, EC 2.3.1.158
   diglyceride (1-18:0, 2-18:1) + phosphatidylethanolamine (1-18:1, 2-16:1) → triglyceride (1-18:0, 2-18:1, 3-16:1) + 1-acylglycerophosphoethanolamine (18:1)  (endoplasmic reticulum membrane)
   Genes: G0VHV1_NAUCC

235. PC (1-16:0, 2-16:1) diacylglycerol (1-18:0, 2-18:1) acyltransferase, ER membrane (reversible), EC 2.3.1.158
   triglyceride (1-18:0, 2-18:1, 3-16:1) + 1-acylglycerophosphocholine (16:0) → diglyceride (1-18:0, 2-18:1) + phosphatidylcholine (1-16:0, 2-16:1)  (endoplasmic reticulum membrane)
   Genes: G0VHV1_NAUCC

236. PE (1-16:0, 2-18:1) diacylglycerol (1-18:0, 2-18:1) acyltransferase, ER membrane, EC 2.3.1.158
   diglyceride (1-18:0, 2-18:1) + phosphatidylethanolamine (1-16:0, 2-18:1) → triglyceride (1-18:0, 2-18:1, 3-18:1) + 1-acylglycerophosphoethanolamine (16:0)  (endoplasmic reticulum membrane)
   Genes: G0VHV1_NAUCC

237. PE (1-16:1, 2-18:1) diacylglycerol (1-18:0, 2-18:1) acyltransferase, ER membrane (reversible), EC 2.3.1.158
   triglyceride (1-18:0, 2-18:1, 3-18:1) + 1-acylglycerophosphoethanolamine (16:1) → diglyceride (1-18:0, 2-18:1) + phosphatidylethanolamine (1-16:1, 2-18:1)  (endoplasmic reticulum membrane)
   Genes: G0VHV1_NAUCC

238. PE (1-16:1, 2-18:1) diacylglycerol (1-18:0, 2-18:1) acyltransferase, ER membrane, EC 2.3.1.158
   diglyceride (1-18:0, 2-18:1) + phosphatidylethanolamine (1-16:1, 2-18:1) → triglyceride (1-18:0, 2-18:1, 3-18:1) + 1-acylglycerophosphoethanolamine (16:1)  (endoplasmic reticulum membrane)
   Genes: G0VHV1_NAUCC

239. PE (1-18:0, 2-18:1) diacylglycerol (1-18:0, 2-18:1) acyltransferase, ER membrane (reversible), EC 2.3.1.158
   triglyceride (1-18:0, 2-18:1, 3-18:1) + 1-acylglycerophosphoethanolamine (18:0) → diglyceride (1-18:0, 2-18:1) + phosphatidylethanolamine (1-18:0, 2-18:1)  (endoplasmic reticulum membrane)
   Genes: G0VHV1_NAUCC

240. PE (1-18:0, 2-18:1) diacylglycerol (1-18:0, 2-18:1) acyltransferase, ER membrane, EC 2.3.1.158
   diglyceride (1-18:0, 2-18:1) + phosphatidylethanolamine (1-18:0, 2-18:1) → triglyceride (1-18:0, 2-18:1, 3-18:1) + 1-acylglycerophosphoethanolamine (18:0)  (endoplasmic reticulum membrane)
   Genes: G0VHV1_NAUCC

241. PE (1-18:1, 2-18:1) diacylglycerol (1-18:0, 2-18:1) acyltransferase, ER membrane (reversible), EC 2.3.1.158
   triglyceride (1-18:0, 2-18:1, 3-18:1) + 1-acylglycerophosphoethanolamine (18:1) → diglyceride (1-18:0, 2-18:1) + phosphatidylethanolamine (1-18:1, 2-18:1)  (endoplasmic reticulum membrane)
   Genes: G0VHV1_NAUCC

242. PE (1-18:1, 2-18:1) diacylglycerol (1-18:0, 2-18:1) acyltransferase, ER membrane, EC 2.3.1.158
   diglyceride (1-18:0, 2-18:1) + phosphatidylethanolamine (1-18:1, 2-18:1) → triglyceride (1-18:0, 2-18:1, 3-18:1) + 1-acylglycerophosphoethanolamine (18:1)  (endoplasmic reticulum membrane)
   Genes: G0VHV1_NAUCC

243. PC (1-16:0, 2-18:1) diacylglycerol (1-18:0, 2-18:1) acyltransferase, ER membrane (reversible), EC 2.3.1.158
   triglyceride (1-18:0, 2-18:1, 3-18:1) + 1-acylglycerophosphocholine (16:0) → diglyceride (1-18:0, 2-18:1) + phosphatidylcholine (1-16:0, 2-18:1)  (endoplasmic reticulum membrane)
   Genes: G0VHV1_NAUCC

244. PC (1-16:0, 2-16:1) diacylglycerol (1-18:0, 2-18:1) acyltransferase, ER membrane, EC 2.3.1.158
   diglyceride (1-18:0, 2-18:1) + phosphatidylcholine (1-16:0, 2-16:1) → triglyceride (1-18:0, 2-18:1, 3-16:1) + 1-acylglycerophosphocholine (16:0)  (endoplasmic reticulum membrane)
   Genes: G0VHV1_NAUCC

245. PC (1-18:0, 2-16:1) diacylglycerol (1-18:0, 2-18:1) acyltransferase, ER membrane (reversible), EC 2.3.1.158
   triglyceride (1-18:0, 2-18:1, 3-16:1) + 1-acylglycerophosphocholine (18:0) → diglyceride (1-18:0, 2-18:1) + phosphatidylcholine (1-18:0, 2-16:1)  (endoplasmic reticulum membrane)
   Genes: G0VHV1_NAUCC

246. PC (1-16:1, 2-16:1) diacylglycerol (1-18:0, 2-18:1) acyltransferase, ER membrane, EC 2.3.1.158
   diglyceride (1-18:0, 2-18:1) + phosphatidylcholine (1-16:1, 2-16:1) → triglyceride (1-18:0, 2-18:1, 3-16:1) + 1-acylglycerophosphocholine (16:1)  (endoplasmic reticulum membrane)
   Genes: G0VHV1_NAUCC

247. PC (1-18:1, 2-16:1) diacylglycerol (1-18:0, 2-18:1) acyltransferase, ER membrane (reversible), EC 2.3.1.158
   triglyceride (1-18:0, 2-18:1, 3-16:1) + 1-acylglycerophosphocholine (18:1) → diglyceride (1-18:0, 2-18:1) + phosphatidylcholine (1-18:1, 2-16:1)  (endoplasmic reticulum membrane)
   Genes: G0VHV1_NAUCC

248. PC (1-18:0, 2-16:1) diacylglycerol (1-18:0, 2-18:1) acyltransferase, ER membrane, EC 2.3.1.158
   diglyceride (1-18:0, 2-18:1) + phosphatidylcholine (1-18:0, 2-16:1) → triglyceride (1-18:0, 2-18:1, 3-16:1) + 1-acylglycerophosphocholine (18:0)  (endoplasmic reticulum membrane)
   Genes: G0VHV1_NAUCC

249. PC (1-18:0, 2-18:1) diacylglycerol (1-18:0, 2-18:1) acyltransferase, ER membrane (reversible), EC 2.3.1.158
   triglyceride (1-18:0, 2-18:1, 3-18:1) + 1-acylglycerophosphocholine (18:0) → diglyceride (1-18:0, 2-18:1) + phosphatidylcholine (1-18:0, 2-18:1)  (endoplasmic reticulum membrane)
   Genes: G0VHV1_NAUCC

250. PC (1-18:1, 2-16:1) diacylglycerol (1-18:0, 2-18:1) acyltransferase, ER membrane, EC 2.3.1.158
   diglyceride (1-18:0, 2-18:1) + phosphatidylcholine (1-18:1, 2-16:1) → triglyceride (1-18:0, 2-18:1, 3-16:1) + 1-acylglycerophosphocholine (18:1)  (endoplasmic reticulum membrane)
   Genes: G0VHV1_NAUCC

251. PC (1-18:1, 2-18:1) diacylglycerol (1-18:0, 2-18:1) acyltransferase, ER membrane (reversible), EC 2.3.1.158
   triglyceride (1-18:0, 2-18:1, 3-18:1) + 1-acylglycerophosphocholine (18:1) → diglyceride (1-18:0, 2-18:1) + phosphatidylcholine (1-18:1, 2-18:1)  (endoplasmic reticulum membrane)
   Genes: G0VHV1_NAUCC

252. PC (1-16:0, 2-18:1) diacylglycerol (1-18:0, 2-18:1) acyltransferase, ER membrane, EC 2.3.1.158
   diglyceride (1-18:0, 2-18:1) + phosphatidylcholine (1-16:0, 2-18:1) → triglyceride (1-18:0, 2-18:1, 3-18:1) + 1-acylglycerophosphocholine (16:0)  (endoplasmic reticulum membrane)
   Genes: G0VHV1_NAUCC

253. PC (1-16:1, 2-18:1) diacylglycerol (1-18:0, 2-18:1) acyltransferase, ER membrane (reversible), EC 2.3.1.158
   triglyceride (1-18:0, 2-18:1, 3-18:1) + 1-acylglycerophosphocholine (16:1) → diglyceride (1-18:0, 2-18:1) + phosphatidylcholine (1-16:1, 2-18:1)  (endoplasmic reticulum membrane)
   Genes: G0VHV1_NAUCC

254. PC (1-16:1, 2-18:1) diacylglycerol (1-18:0, 2-18:1) acyltransferase, ER membrane, EC 2.3.1.158
   diglyceride (1-18:0, 2-18:1) + phosphatidylcholine (1-16:1, 2-18:1) → triglyceride (1-18:0, 2-18:1, 3-18:1) + 1-acylglycerophosphocholine (16:1)  (endoplasmic reticulum membrane)
   Genes: G0VHV1_NAUCC

255. PC (1-16:1, 2-16:1) diacylglycerol (1-18:1, 2-18:1) acyltransferase, ER membrane (reversible), EC 2.3.1.158
   triglyceride (1-18:1, 2-18:1, 3-16:1) + 1-acylglycerophosphocholine (16:1) → diglyceride (1-18:1, 2-18:1) + phosphatidylcholine (1-16:1, 2-16:1)  (endoplasmic reticulum membrane)
   Genes: G0VHV1_NAUCC

256. diacylglycerol acyltransferase (1-18:1, 2-18:1, 3-16:0), ER membrane, EC 2.3.1.20, 2.3.1.22, 2.3.1.26
   palmitoyl-CoA + diglyceride (1-18:1, 2-18:1) → CoA + triglyceride (1-18:1, 2-18:1, 3-16:0)  (endoplasmic reticulum membrane)
   Genes: G0V6C4_NAUCC or G0VBC1_NAUCC or G0VEN2_NAUCC

257. diacylglycerol acyltransferase (1-18:1, 2-18:1, 3-16:1), ER membrane, EC 2.3.1.20, 2.3.1.22, 2.3.1.26
   palmitoleoyl-CoA(4-) + diglyceride (1-18:1, 2-18:1) → CoA + triglyceride (1-18:1, 2-18:1, 3-16:1)  (endoplasmic reticulum membrane)
   Genes: G0V6C4_NAUCC or G0VBC1_NAUCC or G0VEN2_NAUCC

258. PE (1-16:0, 2-16:1) diacylglycerol (1-18:1, 2-18:1) acyltransferase, ER membrane (reversible), EC 2.3.1.158
   triglyceride (1-18:1, 2-18:1, 3-16:1) + 1-acylglycerophosphoethanolamine (16:0) → diglyceride (1-18:1, 2-18:1) + phosphatidylethanolamine (1-16:0, 2-16:1)  (endoplasmic reticulum membrane)
   Genes: G0VHV1_NAUCC

259. diacylglycerol acyltransferase (1-18:1, 2-18:1, 3-18:0), ER membrane, EC 2.3.1.20, 2.3.1.22, 2.3.1.26
   stearoyl-CoA + diglyceride (1-18:1, 2-18:1) → CoA + triglyceride (1-18:1, 2-18:1, 3-18:0)  (endoplasmic reticulum membrane)
   Genes: G0V6C4_NAUCC or G0VBC1_NAUCC or G0VEN2_NAUCC

260. diacylglycerol acyltransferase (1-18:1, 2-18:1, 3-18:1), ER membrane, EC 2.3.1.20, 2.3.1.22, 2.3.1.26
   oleoyl-CoA + diglyceride (1-18:1, 2-18:1) → CoA + triglyceride (1-18:1, 2-18:1, 3-18:1)  (endoplasmic reticulum membrane)
   Genes: G0V6C4_NAUCC or G0VBC1_NAUCC or G0VEN2_NAUCC

261. PE (1-16:0, 2-18:1) diacylglycerol (1-18:1, 2-18:1) acyltransferase, ER membrane (reversible), EC 2.3.1.158
   triglyceride (1-18:1, 2-18:1, 3-18:1) + 1-acylglycerophosphoethanolamine (16:0) → diglyceride (1-18:1, 2-18:1) + phosphatidylethanolamine (1-16:0, 2-18:1)  (endoplasmic reticulum membrane)
   Genes: G0VHV1_NAUCC

262. PE (1-16:0, 2-16:1) diacylglycerol (1-18:1, 2-18:1) acyltransferase, ER membrane, EC 2.3.1.158
   diglyceride (1-18:1, 2-18:1) + phosphatidylethanolamine (1-16:0, 2-16:1) → triglyceride (1-18:1, 2-18:1, 3-16:1) + 1-acylglycerophosphoethanolamine (16:0)  (endoplasmic reticulum membrane)
   Genes: G0VHV1_NAUCC

263. PE (1-16:1, 2-16:1) diacylglycerol (1-18:1, 2-18:1) acyltransferase, ER membrane (reversible), EC 2.3.1.158
   triglyceride (1-18:1, 2-18:1, 3-16:1) + 1-acylglycerophosphoethanolamine (16:1) → diglyceride (1-18:1, 2-18:1) + phosphatidylethanolamine (1-16:1, 2-16:1)  (endoplasmic reticulum membrane)
   Genes: G0VHV1_NAUCC

264. PE (1-16:1, 2-16:1) diacylglycerol (1-18:1, 2-18:1) acyltransferase, ER membrane, EC 2.3.1.158
   diglyceride (1-18:1, 2-18:1) + phosphatidylethanolamine (1-16:1, 2-16:1) → triglyceride (1-18:1, 2-18:1, 3-16:1) + 1-acylglycerophosphoethanolamine (16:1)  (endoplasmic reticulum membrane)
   Genes: G0VHV1_NAUCC

265. PE (1-18:0, 2-16:1) diacylglycerol (1-18:1, 2-18:1) acyltransferase, ER membrane (reversible), EC 2.3.1.158
   triglyceride (1-18:1, 2-18:1, 3-16:1) + 1-acylglycerophosphoethanolamine (18:0) → diglyceride (1-18:1, 2-18:1) + phosphatidylethanolamine (1-18:0, 2-16:1)  (endoplasmic reticulum membrane)
   Genes: G0VHV1_NAUCC

266. PE (1-18:0, 2-16:1) diacylglycerol (1-18:1, 2-18:1) acyltransferase, ER membrane, EC 2.3.1.158
   diglyceride (1-18:1, 2-18:1) + phosphatidylethanolamine (1-18:0, 2-16:1) → triglyceride (1-18:1, 2-18:1, 3-16:1) + 1-acylglycerophosphoethanolamine (18:0)  (endoplasmic reticulum membrane)
   Genes: G0VHV1_NAUCC

267. PE (1-18:1, 2-16:1) diacylglycerol (1-18:1, 2-18:1) acyltransferase, ER membrane (reversible), EC 2.3.1.158
   triglyceride (1-18:1, 2-18:1, 3-16:1) + 1-acylglycerophosphoethanolamine (18:1) → diglyceride (1-18:1, 2-18:1) + phosphatidylethanolamine (1-18:1, 2-16:1)  (endoplasmic reticulum membrane)
   Genes: G0VHV1_NAUCC

268. PE (1-18:1, 2-16:1) diacylglycerol (1-18:1, 2-18:1) acyltransferase, ER membrane, EC 2.3.1.158
   diglyceride (1-18:1, 2-18:1) + phosphatidylethanolamine (1-18:1, 2-16:1) → triglyceride (1-18:1, 2-18:1, 3-16:1) + 1-acylglycerophosphoethanolamine (18:1)  (endoplasmic reticulum membrane)
   Genes: G0VHV1_NAUCC

269. PC (1-16:0, 2-16:1) diacylglycerol (1-18:1, 2-18:1) acyltransferase, ER membrane (reversible), EC 2.3.1.158
   triglyceride (1-18:1, 2-18:1, 3-16:1) + 1-acylglycerophosphocholine (16:0) → diglyceride (1-18:1, 2-18:1) + phosphatidylcholine (1-16:0, 2-16:1)  (endoplasmic reticulum membrane)
   Genes: G0VHV1_NAUCC

270. PE (1-16:0, 2-18:1) diacylglycerol (1-18:1, 2-18:1) acyltransferase, ER membrane, EC 2.3.1.158
   diglyceride (1-18:1, 2-18:1) + phosphatidylethanolamine (1-16:0, 2-18:1) → triglyceride (1-18:1, 2-18:1, 3-18:1) + 1-acylglycerophosphoethanolamine (16:0)  (endoplasmic reticulum membrane)
   Genes: G0VHV1_NAUCC

271. PE (1-16:1, 2-18:1) diacylglycerol (1-18:1, 2-18:1) acyltransferase, ER membrane (reversible), EC 2.3.1.158
   triglyceride (1-18:1, 2-18:1, 3-18:1) + 1-acylglycerophosphoethanolamine (16:1) → diglyceride (1-18:1, 2-18:1) + phosphatidylethanolamine (1-16:1, 2-18:1)  (endoplasmic reticulum membrane)
   Genes: G0VHV1_NAUCC

272. PE (1-16:1, 2-18:1) diacylglycerol (1-18:1, 2-18:1) acyltransferase, ER membrane, EC 2.3.1.158
   diglyceride (1-18:1, 2-18:1) + phosphatidylethanolamine (1-16:1, 2-18:1) → triglyceride (1-18:1, 2-18:1, 3-18:1) + 1-acylglycerophosphoethanolamine (16:1)  (endoplasmic reticulum membrane)
   Genes: G0VHV1_NAUCC

273. PE (1-18:0, 2-18:1) diacylglycerol (1-18:1, 2-18:1) acyltransferase, ER membrane (reversible), EC 2.3.1.158
   triglyceride (1-18:1, 2-18:1, 3-18:1) + 1-acylglycerophosphoethanolamine (18:0) → diglyceride (1-18:1, 2-18:1) + phosphatidylethanolamine (1-18:0, 2-18:1)  (endoplasmic reticulum membrane)
   Genes: G0VHV1_NAUCC

274. PE (1-18:0, 2-18:1) diacylglycerol (1-18:1, 2-18:1) acyltransferase, ER membrane, EC 2.3.1.158
   diglyceride (1-18:1, 2-18:1) + phosphatidylethanolamine (1-18:0, 2-18:1) → triglyceride (1-18:1, 2-18:1, 3-18:1) + 1-acylglycerophosphoethanolamine (18:0)  (endoplasmic reticulum membrane)
   Genes: G0VHV1_NAUCC

275. PE (1-18:1, 2-18:1) diacylglycerol (1-18:1, 2-18:1) acyltransferase, ER membrane (reversible), EC 2.3.1.158
   triglyceride (1-18:1, 2-18:1, 3-18:1) + 1-acylglycerophosphoethanolamine (18:1) → diglyceride (1-18:1, 2-18:1) + phosphatidylethanolamine (1-18:1, 2-18:1)  (endoplasmic reticulum membrane)
   Genes: G0VHV1_NAUCC

276. PE (1-18:1, 2-18:1) diacylglycerol (1-18:1, 2-18:1) acyltransferase, ER membrane, EC 2.3.1.158
   diglyceride (1-18:1, 2-18:1) + phosphatidylethanolamine (1-18:1, 2-18:1) → triglyceride (1-18:1, 2-18:1, 3-18:1) + 1-acylglycerophosphoethanolamine (18:1)  (endoplasmic reticulum membrane)
   Genes: G0VHV1_NAUCC

277. PC (1-16:0, 2-18:1) diacylglycerol (1-18:1, 2-18:1) acyltransferase, ER membrane (reversible), EC 2.3.1.158
   triglyceride (1-18:1, 2-18:1, 3-18:1) + 1-acylglycerophosphocholine (16:0) → diglyceride (1-18:1, 2-18:1) + phosphatidylcholine (1-16:0, 2-18:1)  (endoplasmic reticulum membrane)
   Genes: G0VHV1_NAUCC

278. PC (1-16:0, 2-16:1) diacylglycerol (1-18:1, 2-18:1) acyltransferase, ER membrane, EC 2.3.1.158
   diglyceride (1-18:1, 2-18:1) + phosphatidylcholine (1-16:0, 2-16:1) → triglyceride (1-18:1, 2-18:1, 3-16:1) + 1-acylglycerophosphocholine (16:0)  (endoplasmic reticulum membrane)
   Genes: G0VHV1_NAUCC

279. PC (1-18:0, 2-16:1) diacylglycerol (1-18:1, 2-18:1) acyltransferase, ER membrane (reversible), EC 2.3.1.158
   triglyceride (1-18:1, 2-18:1, 3-16:1) + 1-acylglycerophosphocholine (18:0) → diglyceride (1-18:1, 2-18:1) + phosphatidylcholine (1-18:0, 2-16:1)  (endoplasmic reticulum membrane)
   Genes: G0VHV1_NAUCC

280. PC (1-16:1, 2-16:1) diacylglycerol (1-18:1, 2-18:1) acyltransferase, ER membrane, EC 2.3.1.158
   diglyceride (1-18:1, 2-18:1) + phosphatidylcholine (1-16:1, 2-16:1) → triglyceride (1-18:1, 2-18:1, 3-16:1) + 1-acylglycerophosphocholine (16:1)  (endoplasmic reticulum membrane)
   Genes: G0VHV1_NAUCC

281. PC (1-18:1, 2-16:1) diacylglycerol (1-18:1, 2-18:1) acyltransferase, ER membrane (reversible), EC 2.3.1.158
   triglyceride (1-18:1, 2-18:1, 3-16:1) + 1-acylglycerophosphocholine (18:1) → diglyceride (1-18:1, 2-18:1) + phosphatidylcholine (1-18:1, 2-16:1)  (endoplasmic reticulum membrane)
   Genes: G0VHV1_NAUCC

282. PC (1-18:0, 2-16:1) diacylglycerol (1-18:1, 2-18:1) acyltransferase, ER membrane, EC 2.3.1.158
   diglyceride (1-18:1, 2-18:1) + phosphatidylcholine (1-18:0, 2-16:1) → triglyceride (1-18:1, 2-18:1, 3-16:1) + 1-acylglycerophosphocholine (18:0)  (endoplasmic reticulum membrane)
   Genes: G0VHV1_NAUCC

283. PC (1-18:0, 2-18:1) diacylglycerol (1-18:1, 2-18:1) acyltransferase, ER membrane (reversible), EC 2.3.1.158
   triglyceride (1-18:1, 2-18:1, 3-18:1) + 1-acylglycerophosphocholine (18:0) → diglyceride (1-18:1, 2-18:1) + phosphatidylcholine (1-18:0, 2-18:1)  (endoplasmic reticulum membrane)
   Genes: G0VHV1_NAUCC

284. PC (1-18:1, 2-16:1) diacylglycerol (1-18:1, 2-18:1) acyltransferase, ER membrane, EC 2.3.1.158
   diglyceride (1-18:1, 2-18:1) + phosphatidylcholine (1-18:1, 2-16:1) → triglyceride (1-18:1, 2-18:1, 3-16:1) + 1-acylglycerophosphocholine (18:1)  (endoplasmic reticulum membrane)
   Genes: G0VHV1_NAUCC

285. PC (1-18:1, 2-18:1) diacylglycerol (1-18:1, 2-18:1) acyltransferase, ER membrane (reversible), EC 2.3.1.158
   triglyceride (1-18:1, 2-18:1, 3-18:1) + 1-acylglycerophosphocholine (18:1) → diglyceride (1-18:1, 2-18:1) + phosphatidylcholine (1-18:1, 2-18:1)  (endoplasmic reticulum membrane)
   Genes: G0VHV1_NAUCC

286. PC (1-16:0, 2-18:1) diacylglycerol (1-18:1, 2-18:1) acyltransferase, ER membrane, EC 2.3.1.158
   diglyceride (1-18:1, 2-18:1) + phosphatidylcholine (1-16:0, 2-18:1) → triglyceride (1-18:1, 2-18:1, 3-18:1) + 1-acylglycerophosphocholine (16:0)  (endoplasmic reticulum membrane)
   Genes: G0VHV1_NAUCC

287. PC (1-16:1, 2-18:1) diacylglycerol (1-18:1, 2-18:1) acyltransferase, ER membrane (reversible), EC 2.3.1.158
   triglyceride (1-18:1, 2-18:1, 3-18:1) + 1-acylglycerophosphocholine (16:1) → diglyceride (1-18:1, 2-18:1) + phosphatidylcholine (1-16:1, 2-18:1)  (endoplasmic reticulum membrane)
   Genes: G0VHV1_NAUCC

288. PC (1-16:1, 2-18:1) diacylglycerol (1-18:1, 2-18:1) acyltransferase, ER membrane, EC 2.3.1.158
   diglyceride (1-18:1, 2-18:1) + phosphatidylcholine (1-16:1, 2-18:1) → triglyceride (1-18:1, 2-18:1, 3-18:1) + 1-acylglycerophosphocholine (16:1)  (endoplasmic reticulum membrane)
   Genes: G0VHV1_NAUCC

289. PC (1-18:0, 2-18:1) diacylglycerol (1-18:1, 2-18:1) acyltransferase, ER membrane, EC 2.3.1.158
   diglyceride (1-18:1, 2-18:1) + phosphatidylcholine (1-18:0, 2-18:1) → triglyceride (1-18:1, 2-18:1, 3-18:1) + 1-acylglycerophosphocholine (18:0)  (endoplasmic reticulum membrane)
   Genes: G0VHV1_NAUCC

290. PC (1-18:1, 2-18:1) diacylglycerol (1-18:1, 2-18:1) acyltransferase, ER membrane, EC 2.3.1.158
   diglyceride (1-18:1, 2-18:1) + phosphatidylcholine (1-18:1, 2-18:1) → triglyceride (1-18:1, 2-18:1, 3-18:1) + 1-acylglycerophosphocholine (18:1)  (endoplasmic reticulum membrane)
   Genes: G0VHV1_NAUCC

291. PC (1-18:1, 2-18:1) diacylglycerol (1-16:0, 2-16:1) acyltransferase, ER membrane, EC 2.3.1.158
   diglyceride (1-16:0, 2-16:1) + phosphatidylcholine (1-18:1, 2-18:1) → triglyceride (1-16:0, 2-16:1, 3-18:1) + 1-acylglycerophosphocholine (18:1)  (endoplasmic reticulum membrane)
   Genes: G0VHV1_NAUCC

292. PC (1-18:1, 2-18:1) diacylglycerol (1-16:1, 2-16:1) acyltransferase, ER membrane, EC 2.3.1.158
   diglyceride (1-16:1, 2-16:1) + phosphatidylcholine (1-18:1, 2-18:1) → triglyceride (1-16:1, 2-16:1, 3-18:1) + 1-acylglycerophosphocholine (18:1)  (endoplasmic reticulum membrane)
   Genes: G0VHV1_NAUCC

293. PC (1-18:1, 2-18:1) diacylglycerol (1-18:0, 2-16:1) acyltransferase, ER membrane, EC 2.3.1.158
   diglyceride (1-18:0, 2-16:1) + phosphatidylcholine (1-18:1, 2-18:1) → triglyceride (1-18:0, 2-16:1, 3-18:1) + 1-acylglycerophosphocholine (18:1)  (endoplasmic reticulum membrane)
   Genes: G0VHV1_NAUCC

294. PC (1-18:1, 2-18:1) diacylglycerol (1-18:1, 2-16:1) acyltransferase, ER membrane, EC 2.3.1.158
   diglyceride (1-18:1, 2-16:1) + phosphatidylcholine (1-18:1, 2-18:1) → triglyceride (1-18:1, 2-16:1, 3-18:1) + 1-acylglycerophosphocholine (18:1)  (endoplasmic reticulum membrane)
   Genes: G0VHV1_NAUCC

295. PC (1-18:1, 2-18:1) diacylglycerol (1-16:0, 2-18:1) acyltransferase, ER membrane, EC 2.3.1.158
   diglyceride (1-16:0, 2-18:1) + phosphatidylcholine (1-18:1, 2-18:1) → triglyceride (1-16:0, 2-18:1, 3-18:1) + 1-acylglycerophosphocholine (18:1)  (endoplasmic reticulum membrane)
   Genes: G0VHV1_NAUCC

296. PC (1-18:1, 2-18:1) diacylglycerol (1-16:1, 2-18:1) acyltransferase, ER membrane, EC 2.3.1.158
   diglyceride (1-16:1, 2-18:1) + phosphatidylcholine (1-18:1, 2-18:1) → triglyceride (1-16:1, 2-18:1, 3-18:1) + 1-acylglycerophosphocholine (18:1)  (endoplasmic reticulum membrane)
   Genes: G0VHV1_NAUCC

297. PC (1-18:1, 2-18:1) diacylglycerol (1-18:0, 2-18:1) acyltransferase, ER membrane, EC 2.3.1.158
   diglyceride (1-18:0, 2-18:1) + phosphatidylcholine (1-18:1, 2-18:1) → triglyceride (1-18:0, 2-18:1, 3-18:1) + 1-acylglycerophosphocholine (18:1)  (endoplasmic reticulum membrane)
   Genes: G0VHV1_NAUCC

298. PC (1-18:0, 2-18:1) diacylglycerol (1-16:1, 2-16:1) acyltransferase, ER membrane, EC 2.3.1.158
   diglyceride (1-16:1, 2-16:1) + phosphatidylcholine (1-18:0, 2-18:1) → triglyceride (1-16:1, 2-16:1, 3-18:1) + 1-acylglycerophosphocholine (18:0)  (endoplasmic reticulum membrane)
   Genes: G0VHV1_NAUCC

299. PC (1-18:0, 2-18:1) diacylglycerol (1-18:0, 2-16:1) acyltransferase, ER membrane, EC 2.3.1.158
   diglyceride (1-18:0, 2-16:1) + phosphatidylcholine (1-18:0, 2-18:1) → triglyceride (1-18:0, 2-16:1, 3-18:1) + 1-acylglycerophosphocholine (18:0)  (endoplasmic reticulum membrane)
   Genes: G0VHV1_NAUCC

300. PC (1-18:0, 2-18:1) diacylglycerol (1-18:1, 2-16:1) acyltransferase, ER membrane, EC 2.3.1.158
   diglyceride (1-18:1, 2-16:1) + phosphatidylcholine (1-18:0, 2-18:1) → triglyceride (1-18:1, 2-16:1, 3-18:1) + 1-acylglycerophosphocholine (18:0)  (endoplasmic reticulum membrane)
   Genes: G0VHV1_NAUCC

301. PC (1-18:0, 2-18:1) diacylglycerol (1-16:0, 2-18:1) acyltransferase, ER membrane, EC 2.3.1.158
   diglyceride (1-16:0, 2-18:1) + phosphatidylcholine (1-18:0, 2-18:1) → triglyceride (1-16:0, 2-18:1, 3-18:1) + 1-acylglycerophosphocholine (18:0)  (endoplasmic reticulum membrane)
   Genes: G0VHV1_NAUCC

302. PC (1-18:0, 2-18:1) diacylglycerol (1-16:1, 2-18:1) acyltransferase, ER membrane, EC 2.3.1.158
   diglyceride (1-16:1, 2-18:1) + phosphatidylcholine (1-18:0, 2-18:1) → triglyceride (1-16:1, 2-18:1, 3-18:1) + 1-acylglycerophosphocholine (18:0)  (endoplasmic reticulum membrane)
   Genes: G0VHV1_NAUCC

303. PC (1-18:0, 2-18:1) diacylglycerol (1-18:0, 2-18:1) acyltransferase, ER membrane, EC 2.3.1.158
   diglyceride (1-18:0, 2-18:1) + phosphatidylcholine (1-18:0, 2-18:1) → triglyceride (1-18:0, 2-18:1, 3-18:1) + 1-acylglycerophosphocholine (18:0)  (endoplasmic reticulum membrane)
   Genes: G0VHV1_NAUCC

304. 1-acyl-sn-glycerol-3-phosphate acyltransferase (1-16:0, 2-18:1), ER membrane (arm)
   oleoyl-CoA + 1-acyl-sn-glycerol 3-phosphate (16:0) → pmet_r_2333  (endoplasmic reticulum membrane)
   Genes: G0V5Q9_NAUCC or G0VG98_NAUCC

305. 1-acyl-sn-glycerol-3-phosphate acyltransferase (1-16:0, 2-18:1), ER membrane (No1)
   pmet_r_2333 [endoplasmic reticulum membrane] + 0.0037037 prot_G0V5Q9 [cytoplasm] → CoA [endoplasmic reticulum membrane] + phosphatidate (1-16:0, 2-18:1) [endoplasmic reticulum membrane]
   Genes: G0V5Q9_NAUCC

306. PA phosphatase (1-16:0, 2-18:1), ER membrane, EC 3.1.3.4
   H2O + phosphatidate (1-16:0, 2-18:1) → phosphate + diglyceride (1-16:0, 2-18:1)  (endoplasmic reticulum membrane)
   Genes: G0VDN5_NAUCC

307. 1-acyl-sn-glycerol-3-phosphate acyltransferase (1-16:0, 2-18:1), ER membrane (No2)
   pmet_r_2333 [endoplasmic reticulum membrane] + 0.0037037 prot_G0VG98 [cytoplasm] → CoA [endoplasmic reticulum membrane] + phosphatidate (1-16:0, 2-18:1) [endoplasmic reticulum membrane]
   Genes: G0VG98_NAUCC

308. glycerol-3-phosphate acyltransferase (16:1), ER membrane, EC 2.3.1.15, 2.3.1.42
   palmitoleoyl-CoA(4-) + glycerol 3-phosphate → CoA + 1-acyl-sn-glycerol 3-phosphate (16:1)  (endoplasmic reticulum membrane)
   Genes: G0VA35_NAUCC or G0VDG7_NAUCC

309. 1-acyl-sn-glycerol-3-phosphate acyltransferase (1-16:1, 2-16:1), ER membrane, EC 2.3.1.23, 2.3.1.51
   palmitoleoyl-CoA(4-) + 1-acyl-sn-glycerol 3-phosphate (16:1) → CoA + phosphatidate (1-16:1, 2-16:1)  (endoplasmic reticulum membrane)
   Genes: G0VG98_NAUCC

310. PA phosphatase (1-16:1, 2-16:1), ER membrane, EC 3.1.3.4
   H2O + phosphatidate (1-16:1, 2-16:1) → phosphate + diglyceride (1-16:1, 2-16:1)  (endoplasmic reticulum membrane)
   Genes: G0VDN5_NAUCC

311. 1-acyl-sn-glycerol-3-phosphate acyltransferase (1-16:1, 2-18:1), ER membrane (arm)
   oleoyl-CoA + 1-acyl-sn-glycerol 3-phosphate (16:1) → pmet_r_2335  (endoplasmic reticulum membrane)
   Genes: G0V5Q9_NAUCC or G0VG98_NAUCC

312. 1-acyl-sn-glycerol-3-phosphate acyltransferase (1-16:1, 2-18:1), ER membrane (No1)
   0.0037037 prot_G0V5Q9 [cytoplasm] + pmet_r_2335 [endoplasmic reticulum membrane] → CoA [endoplasmic reticulum membrane] + phosphatidate (1-16:1, 2-18:1) [endoplasmic reticulum membrane]
   Genes: G0V5Q9_NAUCC

313. PA phosphatase (1-16:1, 2-18:1), ER membrane, EC 3.1.3.4
   H2O + phosphatidate (1-16:1, 2-18:1) → phosphate + diglyceride (1-16:1, 2-18:1)  (endoplasmic reticulum membrane)
   Genes: G0VDN5_NAUCC

314. 1-acyl-sn-glycerol-3-phosphate acyltransferase (1-16:1, 2-18:1), ER membrane (No2)
   0.0037037 prot_G0VG98 [cytoplasm] + pmet_r_2335 [endoplasmic reticulum membrane] → CoA [endoplasmic reticulum membrane] + phosphatidate (1-16:1, 2-18:1) [endoplasmic reticulum membrane]
   Genes: G0VG98_NAUCC

315. glycerol-3-phosphate acyltransferase (18:0), ER membrane, EC 2.3.1.15, 2.3.1.42
   stearoyl-CoA + glycerol 3-phosphate → CoA + 1-acyl-sn-glycerol 3-phosphate (18:0)  (endoplasmic reticulum membrane)
   Genes: G0VA35_NAUCC or G0VDG7_NAUCC

316. 1-acyl-sn-glycerol-3-phosphate acyltransferase (1-18:0, 2-16:1), ER membrane, EC 2.3.1.23, 2.3.1.51
   palmitoleoyl-CoA(4-) + 1-acyl-sn-glycerol 3-phosphate (18:0) → CoA + phosphatidate (1-18:0, 2-16:1)  (endoplasmic reticulum membrane)
   Genes: G0VG98_NAUCC

317. PA phosphatase (1-18:0, 2-16:1), ER membrane, EC 3.1.3.4
   H2O + phosphatidate (1-18:0, 2-16:1) → phosphate + diglyceride (1-18:0, 2-16:1)  (endoplasmic reticulum membrane)
   Genes: G0VDN5_NAUCC

318. 1-acyl-sn-glycerol-3-phosphate acyltransferase (1-18:0, 2-18:1), ER membrane (arm)
   oleoyl-CoA + 1-acyl-sn-glycerol 3-phosphate (18:0) → pmet_r_2337  (endoplasmic reticulum membrane)
   Genes: G0V5Q9_NAUCC or G0VG98_NAUCC

319. 1-acyl-sn-glycerol-3-phosphate acyltransferase (1-18:0, 2-18:1), ER membrane (No1)
   0.0037037 prot_G0V5Q9 [cytoplasm] + pmet_r_2337 [endoplasmic reticulum membrane] → CoA [endoplasmic reticulum membrane] + phosphatidate (1-18:0, 2-18:1) [endoplasmic reticulum membrane]
   Genes: G0V5Q9_NAUCC

320. PA phosphatase (1-18:0, 2-18:1), ER membrane, EC 3.1.3.4
   H2O + phosphatidate (1-18:0, 2-18:1) → phosphate + diglyceride (1-18:0, 2-18:1)  (endoplasmic reticulum membrane)
   Genes: G0VDN5_NAUCC

321. 1-acyl-sn-glycerol-3-phosphate acyltransferase (1-18:0, 2-18:1), ER membrane (No2)
   0.0037037 prot_G0VG98 [cytoplasm] + pmet_r_2337 [endoplasmic reticulum membrane] → CoA [endoplasmic reticulum membrane] + phosphatidate (1-18:0, 2-18:1) [endoplasmic reticulum membrane]
   Genes: G0VG98_NAUCC

322. glycerol-3-phosphate acyltransferase (18:1), ER membrane, EC 2.3.1.15, 2.3.1.42
   oleoyl-CoA + glycerol 3-phosphate → CoA + 1-acyl-sn-glycerol 3-phosphate (18:1)  (endoplasmic reticulum membrane)
   Genes: G0VA35_NAUCC or G0VDG7_NAUCC

323. 1-acyl-sn-glycerol-3-phosphate acyltransferase (1-18:1, 2-16:1), ER membrane, EC 2.3.1.23, 2.3.1.51
   palmitoleoyl-CoA(4-) + 1-acyl-sn-glycerol 3-phosphate (18:1) → CoA + phosphatidate (1-18:1, 2-16:1)  (endoplasmic reticulum membrane)
   Genes: G0VG98_NAUCC

324. PA phosphatase (1-18:1, 2-16:1), ER membrane, EC 3.1.3.4
   H2O + phosphatidate (1-18:1, 2-16:1) → phosphate + diglyceride (1-18:1, 2-16:1)  (endoplasmic reticulum membrane)
   Genes: G0VDN5_NAUCC

325. 1-acyl-sn-glycerol-3-phosphate acyltransferase (1-18:1, 2-18:1), ER membrane (arm)
   oleoyl-CoA + 1-acyl-sn-glycerol 3-phosphate (18:1) → pmet_r_2339  (endoplasmic reticulum membrane)
   Genes: G0V5Q9_NAUCC or G0VG98_NAUCC

326. 1-acyl-sn-glycerol-3-phosphate acyltransferase (1-18:1, 2-18:1), ER membrane (No1)
   0.0037037 prot_G0V5Q9 [cytoplasm] + pmet_r_2339 [endoplasmic reticulum membrane] → CoA [endoplasmic reticulum membrane] + phosphatidate (1-18:1, 2-18:1) [endoplasmic reticulum membrane]
   Genes: G0V5Q9_NAUCC

327. PA phosphatase (1-18:1, 2-18:1), ER membrane, EC 3.1.3.4
   H2O + phosphatidate (1-18:1, 2-18:1) → phosphate + diglyceride (1-18:1, 2-18:1)  (endoplasmic reticulum membrane)
   Genes: G0VDN5_NAUCC

328. 1-acyl-sn-glycerol-3-phosphate acyltransferase (1-18:1, 2-18:1), ER membrane (No2)
   0.0037037 prot_G0VG98 [cytoplasm] + pmet_r_2339 [endoplasmic reticulum membrane] → CoA [endoplasmic reticulum membrane] + phosphatidate (1-18:1, 2-18:1) [endoplasmic reticulum membrane]
   Genes: G0VG98_NAUCC

329. dihydroxyacetone phosphate acyltransferase (16:0), ER membrane, EC 2.3.1.15, 2.3.1.42
   palmitoyl-CoA + dihydroxyacetone phosphate → CoA + acylglycerone phosphate (16:0)  (endoplasmic reticulum membrane)
   Genes: G0VA35_NAUCC or G0VDG7_NAUCC

330. dihydroxyacetone phosphate acyltransferase (16:1), ER membrane, EC 2.3.1.15, 2.3.1.42
   palmitoleoyl-CoA(4-) + dihydroxyacetone phosphate → CoA + acylglycerone phosphate (16:1)  (endoplasmic reticulum membrane)
   Genes: G0VA35_NAUCC or G0VDG7_NAUCC

331. dihydroxyacetone phosphate acyltransferase (18:0), ER membrane, EC 2.3.1.15, 2.3.1.42
   stearoyl-CoA + dihydroxyacetone phosphate → CoA + acylglycerone phosphate (18:0)  (endoplasmic reticulum membrane)
   Genes: G0VA35_NAUCC or G0VDG7_NAUCC

332. dihydroxyacetone phosphate acyltransferase (18:1), ER membrane, EC 2.3.1.15, 2.3.1.42
   oleoyl-CoA + dihydroxyacetone phosphate → CoA + acylglycerone phosphate (18:1)  (endoplasmic reticulum membrane)
   Genes: G0VA35_NAUCC or G0VDG7_NAUCC

333. glycerol-3-phosphate acyltransferase (16:0), lipid particle, EC 2.3.1.15, 2.3.1.42
   glycerol 3-phosphate + palmitoyl-CoA → CoA + 1-acyl-sn-glycerol 3-phosphate (16:0)  (lipid particle)
   Genes: G0VA35_NAUCC or G0VDG7_NAUCC

334. 1-acyl-sn-glycerol-3-phosphate acyltransferase (1-16:0, 2-18:1), lipid particle (arm)
   oleoyl-CoA + 1-acyl-sn-glycerol 3-phosphate (16:0) → pmet_r_2340  (lipid particle)
   Genes: NCAS0G00340 or G0V5Q9_NAUCC or G0V5Z3_NAUCC